Target: Helb
Organism: Mus musculus (translated from human by orthology)
Identifier: Q6NVF4
Protein name: DNA helicase B

Regulation collected from pathway and interaction resources:
Atm (Serine-protein kinase ATM) acts on Helb [SPIKE; PMID 17525332]
Foxp3 (Forkhead box protein P3) regulates transcription of Helb [HTRIdb; PMID 20554955]
Binding partners, no direction known: Rpa1 [HINT, HPRD; PMID 37668474, 12181327]